Membrane Metabolism in Nocardia amikacinitolerans NBRC 108937
Subsystem of EMBL GEMs Nocardia amikacinitolerans NBRC 108937, a genome-scale metabolic model of Nocardia amikacinitolerans NBRC 108937. It holds 12 reactions and 3 genes.
The model file names no subsystems; reactions are grouped by the subsystem or pathway that their identifiers have in BiGG, VMH, KEGG or MetaCyc, so a group may be only a fragment of its pathway.

- 3 H+ + (S)-Methylmalonyl-CoA + 2 NADPH + Arachidic acid → CO2 + CoA + H2O + 2 NADP+ + Methyl behenic acid in the cytosol. FASm220, encoded by WP_067778171.1.
- 3 H+ + (S)-Methylmalonyl-CoA + 2 NADPH + Methyl behenic acid → CO2 + CoA + H2O + 2 NADP+ + Dimethyl lignoceric acid in the cytosol. FASm240, encoded by WP_067778171.1.
- 3 H+ + (S)-Methylmalonyl-CoA + 2 NADPH + Dimethyl lignoceric acid → CO2 + CoA + H2O + 2 NADP+ + Tri-methyl hexacosanoate in the cytosol. FASm260, encoded by WP_067778171.1.
- 3 H+ + (S)-Methylmalonyl-CoA + 2 NADPH + Tri-methyl hexacosanoate → CO2 + CoA + H2O + 2 NADP+ + Tetra-methyl octacosanoate in the cytosol. FASm280, encoded by WP_067778171.1.
- 2 H+ + 2 Tetra-methyl octacosanoate + Phthiocerol A → 2 H2O + Phthiocerol dimycocerosate A (Mtb) in the cytosol. PDIMAS, encoded by WP_067792572.1.
- Acyl carrier protein + Arachidyl coenzyme A ⇌ CoA + Eicosanoyl-ACP (n-C20:0) in the cytosol. ARACHTA, no gene assigned.
- 14 H+ + 2 Malonyl-CoA + 2 (S)-Methylmalonyl-CoA + 10 NADPH + Eicosanoyl-ACP (n-C20:0) → 2 CO2 + 4 CoA + 5 H2O + 10 NADP+ + Phthiocerol precursor bound ACP in the cytosol. PREPTHS, no gene assigned.
- H2O + Phthiocerol precursor bound ACP → Acyl carrier protein + H+ + Phthiocerol precursor in the cytosol. PREPHACPH, encoded by WP_084482546.1.
- Acyl carrier protein + Phthiocerol precursor bound coenzyme A ⇌ CoA + Phthiocerol precursor bound ACP in the cytosol. PREPTTA, no gene assigned.
- ATP + CoA + Phthiocerol precursor → AMP + Diphosphate + Phthiocerol precursor bound coenzyme A in the cytosol. FACOALPREPH, encoded by WP_067792572.1.
- H+ + Phthiocerol precursor → CO2 + Phthiodolone in the cytosol. PHTHDLS, no gene assigned.
- S-Adenosyl-L-methionine + NADPH + Phthiodolone → S-Adenosyl-L-homocysteine + NADP+ + Phthiocerol A in the cytosol. PHTHS, no gene assigned.